Organism: Solanum lycopersicum
Source: MapMan bin assignment (MapMan store resource 539)

Genes assigned to this bin (1):
- LOC101247034 (T-complex protein 1 subunit eta)

MapMan bin: Cytoskeleton organisation > actin and tubulin folding > CCT chaperonin folding complex > subunit eta (CCT7)
Identifier: 20.3.1.7
Parent bin: Cytoskeleton organisation > actin and tubulin folding > CCT chaperonin folding complex
